Organism: Olea europaea
Source: MapMan bin assignment (PLAZA 5.0)

Replication host factor (4):
Oeu001134.2, Oeu033194.1, Oeu044056.1, Oeu063905.2

Replication host factor (1):
Oeu019055.1

Replication host factor (1):
Oeu015441.1

Small GTPase (7):
Oeu013323.1, Oeu014249.1, Oeu017638.1, Oeu032423.2, Oeu054202.1, Oeu060838.1, Oeu060839.1

MapMan bin: External stimuli response > virus > tobamovirus multiplication
Identifier: 26.11.2
Parent bin: External stimuli response > virus
Child terms with annotated genes: External stimuli response > virus > tobamovirus multiplication > replication host factor (TOM1) (4); External stimuli response > virus > tobamovirus multiplication > replication host factor (TOM2A) (1); External stimuli response > virus > tobamovirus multiplication > replication host factor (TOM2B) (1); External stimuli response > virus > tobamovirus multiplication > small GTPase (ARL8) (7)
